Organism: Anthoceros agrestis
Source: MapMan bin assignment (PLAZA 5.0)

Genes assigned to this bin (2):
- AagrBONN_evm.TU.Sc2ySwM_228.3991
- AagrBONN_evm.TU.Sc2ySwM_228.4005

MapMan bin: Cellular respiration > oxidative phosphorylation > NADH dehydrogenase complex > non-core modules > component NduFS4
Identifier: 2.4.1.4.3
Parent bin: Cellular respiration > oxidative phosphorylation > NADH dehydrogenase complex > non-core modules
